Wybutosine-tRNA(Phe) biosynthesis in Vicugna pacos

Class: tRNA modification. Proteins placed by automatic annotation (unreviewed entries).

Member: tRNA 4-demethylwyosine synthase (AdoMet-dependent) (EC 4.1.3.44). Genes: LOC102537787 (A0A6I9I1Y9)
  N(1)-methylguanosine(37) in tRNA(Phe) + pyruvate + S-adenosyl-L-methionine = 4-demethylwyosine(37) in tRNA(Phe) + 5'-deoxyadenosine + L-methionine + CO2 + H2O [RHEA:36347]
Member: tRNA(Phe) [7-(3-amino-3-carboxypropyl)wyosine(37)-O]-methyltransferase (EC 2.1.1.290); tRNA(Phe) {7-[3-amino-3-(methoxycarbonyl)propyl]wyosine(37)-N}-methoxycarbonyltransferase (EC 2.3.1.231). Genes: LCMT2 (A0A6I9I4X3)
  7-[(3S)-3-amino-3-carboxypropyl]wyosine(37) in tRNA(Phe) + S-adenosyl-L-methionine = 7-[(3S)-(3-amino-3-methoxycarbonyl)propyl]wyosine(37) in tRNA(Phe) + S-adenosyl-L-homocysteine [RHEA:36903]
  7-[(3S)-(3-amino-3-methoxycarbonyl)propyl]wyosine(37) in tRNA(Phe) + S-adenosyl-L-methionine + CO2 = wybutosine(37) in tRNA(Phe) + S-adenosyl-L-homocysteine + 2 H(+) [RHEA:37119]
